AMP biosynthesis via de novo pathway in Aliarcobacter butzleri RM4018

Class: Purine metabolism. Proteins placed by automatic annotation (unreviewed entries).

Sub-pathway: AMP from IMP
Step 2 of 2: adenylosuccinate lyase (EC 4.3.2.2). Genes: purB (Abu_0019, A8EQU8)
  N(6)-(1,2-dicarboxyethyl)-AMP = fumarate + AMP [RHEA:16853]
  (2S)-2-[5-amino-1-(5-phospho-beta-D-ribosyl)imidazole-4-carboxamido]succinate = 5-amino-1-(5-phospho-beta-D-ribosyl)imidazole-4-carboxamide + fumarate [RHEA:23920]
